MapMan bin: Chromatin organisation > post-translational histone modification > PRC1 bifunctional histone ubiquitination and methylation reader complex > core components > regulatory component EMF1
Species: Musa acuminata
Database: MapMan bin assignment (PLAZA 5.0)
Identifier: 12.3.6.1.3
Parent bin: Chromatin organisation > post-translational histone modification > PRC1 bifunctional histone ubiquitination and methylation reader complex > core components

Genes assigned to this bin (3):
- Ma03_g16430
- Ma02_g11070
- Ma08_g27990
